A KEGG organism pathway
Organism: Micromonospora terminaliae (Prokaryotes > Bacteria > Actinomycetota > Micromonospora)
Projected from a reference pathway through KEGG orthologs, so not all of it need apply to this organism.

## Genes
secD (GCE86_04920): protein translocase subunit SecD [K03072]
secF (GCE86_04925): protein translocase subunit SecF [K03074]
secE (GCE86_22275): preprotein translocase subunit SecE [K03073]
secG (GCE86_15995): preprotein translocase subunit SecG [K03075]
secY (GCE86_22090): preprotein translocase subunit SecY [K03076]
yajC (GCE86_04915): preprotein translocase subunit YajC [K03210]
yidC (GCE86_20540): membrane protein insertase YidC [K03217]
yidC (GCE86_25575): membrane protein insertase YidC [K03217]
secA2 (GCE86_06595): accessory Sec system translocase SecA2 [K03070; EC 7.4.2.8]
secA (GCE86_30605): preprotein translocase subunit SecA [K03070; EC 7.4.2.8]
ftsY (GCE86_01020): signal recognition particle-docking protein FtsY [K03110]
GCE86_01065: signal recognition particle protein [K03106; EC 3.6.5.4]
tatA (GCE86_07080): Sec-independent protein translocase subunit TatA [K03116]
GCE86_28800: preprotein translocase subunit TatB [K03117]
tatC (GCE86_07085): twin-arginine translocase subunit TatC [K03118]

This pathway is Bacterial secretion system - Micromonospora terminaliae.
KEGG pathway mtem03070
Class: Environmental Information Processing > Membrane transport
